Pathway: Tyrosine metabolism - Halobaculum magnesiiphilum
KEGG pathway hmp00350
Organism: Halobaculum magnesiiphilum (Prokaryotes > Archaea > Methanobacteriota > Halobaculum)
Projected from a reference pathway through KEGG orthologs, so not all of it need apply to this organism.
Class: Metabolism > Amino acid metabolism

## Reactions
L-Tyrosine <=> 3-(4-Hydroxyphenyl)pyruvate. L-Tyrosine + 2-Oxoglutarate <=> 3-(4-Hydroxyphenyl)pyruvate + L-Glutamate (R00734, EC 2.6.1.1, 2.6.1.9). Catalysed by aspartate aminotransferase: K6T50_04520, K6T50_06155, K6T50_11130; histidinol-phosphate aminotransferase: hisC (K6T50_03095).
L-Tyrosine => Tyramine. L-Tyrosine <=> Tyramine + CO2 (R00736, EC 4.1.1.25). Catalysed by tyrosine decarboxylase / aspartate 1-decarboxylase: mfnA (K6T50_00155).
2,4-Dihydroxyhept-2-enedioate => Succinate semialdehyde. Succinate semialdehyde + Pyruvate <=> 2,4-Dihydroxyhept-2-enedioate (R01647, EC 4.1.2.52). Catalysed by 4-hydroxy-2-oxoheptanedioate aldolase: K6T50_06370.
Succinate semialdehyde => Succinate. Succinate semialdehyde + NAD+ + H2O <=> Succinate + NADH + H+ (R00713, EC 1.2.1.16). Catalysed by succinate-semialdehyde dehydrogenase / glutarate-semialdehyde dehydrogenase: K6T50_04045.
Succinate semialdehyde => Succinate. Succinate semialdehyde + NADP+ + H2O <=> Succinate + NADPH + H+ (R00714, EC 1.2.1.16, 1.2.1.79). Catalysed by succinate-semialdehyde dehydrogenase / glutarate-semialdehyde dehydrogenase: K6T50_04045.
3,4-Dihydroxyphenylethyleneglycol <=> 3,4-Dihydroxymandelaldehyde. 3,4-Dihydroxyphenylethyleneglycol + NAD+ <=> 3,4-Dihydroxymandelaldehyde + NADH + H+ (R04880, EC 1.1.1.1). Catalysed by alcohol dehydrogenase, propanol-preferring: K6T50_00010, K6T50_11410.
